Purine synthesis in Bacillus licheniformis 5NAP23
Subsystem of AGORA2 Bacillus licheniformis 5NAP23, a genome-scale metabolic model of Bacillus licheniformis 5NAP23, version 2.01. It holds 11 reactions and 12 genes.

reaction | equation | compartment | EC | gene rule | PMID
ADSL1r: adenylsuccinate lyase | N6-(1,2-Dicarboxyethyl)-AMP ⇌ AMP + Fumarate | cytosol | 4.3.2.2 | Bacillus_licheniformis_5NAP23__.RAST.CDS.1778 | -
ADSL2r: adenylosuccinate lyase | (S)-2-[5-Amino-1-(5-phospho-D-ribosyl)imidazole-4-carboxamido]succinate ⇌ 5-Amino-1-(5-Phospho-D-ribosyl)imidazole-4-carboxamide + Fumarate | cytosol | 4.3.2.2 | Bacillus_licheniformis_5NAP23__.RAST.CDS.1778 | -
AICART: Phosphoribosylaminoimidazolecarboxamide Formyltransferase | 10-Formyltetrahydrofolate + 5-Amino-1-(5-Phospho-D-ribosyl)imidazole-4-carboxamide ⇌ 5-Formamido-1-(5-phospho-D-ribosyl)imidazole-4-carboxamide + 5,6,7,8-Tetrahydrofolate | cytosol | 2.1.2.3 | Bacillus_licheniformis_5NAP23__.RAST.CDS.1786 and Bacillus_licheniformis_5NAP23__.RAST.CDS.1786 | -
IMPC: IMP Cyclohydrolase | Water + IMP ⇌ 5-Formamido-1-(5-phospho-D-ribosyl)imidazole-4-carboxamide | cytosol | 2.1.2.3, 3.5.4.10 | Bacillus_licheniformis_5NAP23__.RAST.CDS.1786 and Bacillus_licheniformis_5NAP23__.RAST.CDS.1786 | -
GLUPRT: Glutamine Phosphoribosyldiphosphate Amidotransferase | L-glutamine + Water + 5-Phospho-alpha-D-ribose 1-diphosphate → L-glutamate + Diphosphate + 5-Phospho-beta-D-ribosylamine | cytosol | 2.4.2.14 | Bacillus_licheniformis_5NAP23__.RAST.CDS.1783 | -
PRAGS: phosphoribosylglycinamide synthetase | ATP + Glycine + 5-Phospho-beta-D-ribosylamine → ADP + N1-(5-Phospho-D-ribosyl)glycinamide + proton + hydrogenphosphate | cytosol | 6.3.4.13 | Bacillus_licheniformis_5NAP23__.RAST.CDS.1787 | -
GARFTi: phosphoribosylglycinamide formyltransferase, irreversible | 10-Formyltetrahydrofolate + N1-(5-Phospho-D-ribosyl)glycinamide → N2-Formyl-N1-(5-phospho-D-ribosyl)glycinamide + proton + 5,6,7,8-Tetrahydrofolate | cytosol | 2.1.2.2 | Bacillus_licheniformis_5NAP23__.RAST.CDS.1785 | -
PRFGS: Phosphoribosylformylglycinamidine Synthase | ATP + N2-Formyl-N1-(5-phospho-D-ribosyl)glycinamide + L-glutamine + Water → ADP + 2-(Formamido)-N1-(5-phospho-D-ribosyl)acetamidine + L-glutamate + proton + hydrogenphosphate | cytosol | 6.3.5.3 | Bacillus_licheniformis_5NAP23__.RAST.CDS.1781 and Bacillus_licheniformis_5NAP23__.RAST.CDS.1782 and Bacillus_licheniformis_5NAP23__.RAST.CDS.1780 | -
PRAIS: phosphoribosylaminoimidazole synthase | ATP + 2-(Formamido)-N1-(5-phospho-D-ribosyl)acetamidine → ADP + 5-amino-1-(5-phospho-D-ribosyl)imidazole + 2 proton + hydrogenphosphate | cytosol | 6.3.3.1 | Bacillus_licheniformis_5NAP23__.RAST.CDS.1784 | -
AIRC4: Phosphoribosylaminoimidazole carboxylase | 5-amino-1-(5-phospho-D-ribosyl)imidazole + ATP + Bicarbonate → 5-amino-1-(5-phospho-D-ribosyl)imidazole-4-carboxylate + ADP + proton + hydrogenphosphate | cytosol | 4.1.1.21 | Bacillus_licheniformis_5NAP23__.RAST.CDS.1776 and Bacillus_licheniformis_5NAP23__.RAST.CDS.1777 | -
PRASCSi: phosphoribosylaminoimidazolesuccinocarboxamide synthase | 5-amino-1-(5-phospho-D-ribosyl)imidazole-4-carboxylate + L-aspartate + ATP → (S)-2-[5-Amino-1-(5-phospho-D-ribosyl)imidazole-4-carboxamido]succinate + ADP + proton + hydrogenphosphate | cytosol | 6.3.2.6 | Bacillus_licheniformis_5NAP23__.RAST.CDS.1779 | -

Genes: Bacillus_licheniformis_5NAP23__.RAST.CDS.1778, Bacillus_licheniformis_5NAP23__.RAST.CDS.1786, Bacillus_licheniformis_5NAP23__.RAST.CDS.1776, Bacillus_licheniformis_5NAP23__.RAST.CDS.1777, Bacillus_licheniformis_5NAP23__.RAST.CDS.1785, Bacillus_licheniformis_5NAP23__.RAST.CDS.1783, Bacillus_licheniformis_5NAP23__.RAST.CDS.1787, Bacillus_licheniformis_5NAP23__.RAST.CDS.1784, Bacillus_licheniformis_5NAP23__.RAST.CDS.1779, Bacillus_licheniformis_5NAP23__.RAST.CDS.1781, Bacillus_licheniformis_5NAP23__.RAST.CDS.1782, Bacillus_licheniformis_5NAP23__.RAST.CDS.1780